A KEGG organism pathway
Organism: Bacteroides hominis Tbg-22
The steps and any description are KEGG's general ones. This genome's genes are matched to them by orthology.
Only part of this genome's gene assignments is listed here.

## Reactions
Sulfate <=> Adenylyl sulfate. ATP + Sulfate <=> Diphosphate + Adenylyl sulfate (R00529, EC 2.7.7.4). Catalysed by sulfate adenylyltransferase subunit 2: cysD (OXB14_010465).
Adenylyl sulfate => 3'-Phosphoadenylyl sulfate. ATP + Adenylyl sulfate <=> ADP + 3'-Phosphoadenylyl sulfate (R00509, EC 2.7.1.25). Catalysed by adenylylsulfate kinase: cysC (OXB14_010460).
3'-Phosphoadenylyl sulfate => Adenylyl sulfate. 3'-Phosphoadenylyl sulfate + H2O <=> Adenylyl sulfate + Orthophosphate (R00508, EC 3.1.3.7). Catalysed by 3'(2'), 5'-bisphosphate nucleotidase: cysQ (OXB14_010450).

This pathway is Sulfur metabolism - Bacteroides hominis Tbg-22.
KEGG pathway bhom00920
Class: Metabolism > Energy metabolism
